EMBL GEMs Desulfotomaculum hydrothermale Lam5 DSM 18033: Energy Metabolism
Organism: Desulfotomaculum hydrothermale Lam5 DSM 18033
5 reactions and 11 genes.
The model file names no subsystems; reactions are grouped by the subsystem or pathway that their identifiers have in BiGG, VMH, KEGG or MetaCyc, so a group may be only a fragment of its pathway.

1. Formate Dehydrogenase (menaquinone-8) (periplasm) 2 protons, EC 1.2.2.1
   3 H+ [cytosol] + Menaquinone 8 [cytosol] + Formate [periplasm] => Menaquinol 8 [cytosol] + CO2 [periplasm] + 2 H+ [periplasm]
   Genes: WP_008412683.1 and WP_008412684.1 and WP_008412685.1 and WP_008412686.1

2. Quinon:iron(III) oxidoreductase
   2 Fe3+ [extracellular space] + Ubiquinol [cytosol] => 2 Fe2+ [extracellular space] + 2 H+ [extracellular space] + Ubiquinone [cytosol]

3. NADH dehydrogenase
   3 H+ [cytosol] + Nicotinamide adenine dinucleotide - reduced [cytosol] + Ubiquinone [cytosol] => Nicotinamide adenine dinucleotide [cytosol] + 2 H+ [extracellular space] + Ubiquinol [cytosol]
   Genes: WP_008410058.1 or WP_008410455.1 or WP_082210457.1

4. Ferredoxin NADH linked hydrogenase
   3 H+ + Nicotinamide adenine dinucleotide - reduced + Ferredoxin (reduced form 4:2) => 2 H2 + Nicotinamide adenine dinucleotide + Ferredoxin (oxidized form 4:2)  (cytosol)
   Genes: (WP_008410056.1 and WP_008410058.1 and WP_008410059.1) or (WP_008410064.1 and WP_008410455.1 and WP_048817831.1)

5. Ferredoxin NADPH linked hydrogenase
   2 H2 + Nicotinamide adenine dinucleotide phosphate + Ferredoxin (oxidized form 4:2) <=> 3 H+ + Nicotinamide adenine dinucleotide phosphate - reduced + Ferredoxin (reduced form 4:2)  (cytosol)
   Genes: WP_008410064.1 and WP_008410455.1 and WP_048817831.1